A KEGG organism pathway
Organism: Cebidichthys violaceus (monkeyface prickleback) (Eukaryotes > Animals > Fishes > other Teleostei)
Genes are placed on KEGG's reference pathway by orthology. The organism may not use every step.

Reactions:
* L-Cysteate => Taurine. L-Cysteate <=> Taurine + CO2 (R01682, EC 4.1.1.15, 4.1.1.29). Catalysed by glutamate decarboxylase: 137867845, gad2 (137872000), 137892678, gad1b (137892694); sulfinoalanine decarboxylase / aspartate 1-decarboxylase: csad (137889292).
* Taurine => 5-L-Glutamyl-taurine. (5-L-Glutamyl)-peptide + Taurine <=> Peptide + 5-L-Glutamyl-taurine (R01687, EC 2.3.2.2). Catalysed by gamma-glutamyltranspeptidase / glutathione hydrolase: 137870449, 137872244, 137879710; gamma-glutamyltranspeptidase / glutathione hydrolase / leukotriene-C4 hydrolase: ggt1a (137867222), ggt5a (137867451), ggt1b (137869047), ggt5b (137869049).
* Taurine => Taurocholate. Choloyl-CoA + Taurine <=> CoA + Taurocholate (R03720, EC 2.3.1.65). Catalysed by bile acid-CoA:amino acid N-acyltransferase: 137879532.
* 3-Sulfino-L-alanine => Hypotaurine. 3-Sulfino-L-alanine <=> Hypotaurine + CO2 (R02466, EC 4.1.1.15, 4.1.1.29). Catalysed by glutamate decarboxylase: 137867845, gad2, 137892678, gad1b; sulfinoalanine decarboxylase / aspartate 1-decarboxylase: csad.
* Hypotaurine => Taurine. Hypotaurine + NADPH + H+ + Oxygen <=> Taurine + NADP+ + H2O (R12959, EC 1.8.1.-). Catalysed by dimethylaniline monooxygenase (N-oxide forming) / hypotaurine monooxygenase: 137872261, 137872262, 137872264, 137872265, 137872266, 137872267.
* Cysteamine => Hypotaurine. Cysteamine + Oxygen <=> Hypotaurine (R02467, EC 1.13.11.19). Catalysed by cysteamine dioxygenase: adob (137888451).

Name of this pathway: Taurine and hypotaurine metabolism - Cebidichthys violaceus (monkeyface prickleback)
KEGG pathway cve00430
Class: Metabolism > Metabolism of other amino acids
